Pathway: Lysine biosynthesis - Thiothrix unzii
KEGG pathway tun00300
Organism: Thiothrix unzii (Prokaryotes > Bacteria > other Gammaproteobacteria > Thiothrix)
The steps and any description are KEGG's general ones. This genome's genes are matched to them by orthology.
Only part of this genome's gene assignments is listed here.
Class: Metabolism > Amino acid metabolism

[Lysine biosynthesis, succinyl-DAP pathway, aspartate => lysine (module M00016, complete in this genome)]
(1) L-Aspartate => 4-Phospho-L-aspartate. ATP + L-Aspartate <=> ADP + 4-Phospho-L-aspartate (R00480, EC 2.7.2.4). Catalysed by aspartate kinase: J9260_10785.
(2) 4-Phospho-L-aspartate => L-Aspartate 4-semialdehyde. L-Aspartate 4-semialdehyde + Orthophosphate + NADP+ <=> 4-Phospho-L-aspartate + NADPH + H+ (R02291, EC 1.2.1.11). Catalysed by aspartate-semialdehyde dehydrogenase: J9260_11970, asd (J9260_13115).
(3) L-Aspartate 4-semialdehyde => (2S,4S)-4-Hydroxy-2,3,4,5-tetrahydrodipicolinate. L-Aspartate 4-semialdehyde + Pyruvate <=> (2S,4S)-4-Hydroxy-2,3,4,5-tetrahydrodipicolinate + H2O (R10147, EC 4.3.3.7). Catalysed by 4-hydroxy-tetrahydrodipicolinate synthase: J9260_17855.
(4) (2S,4S)-4-Hydroxy-2,3,4,5-tetrahydrodipicolinate => 2,3,4,5-Tetrahydrodipicolinate. 2,3,4,5-Tetrahydrodipicolinate + NAD+ + H2O <=> (2S,4S)-4-Hydroxy-2,3,4,5-tetrahydrodipicolinate + NADH + H+ (R04198, EC 1.17.1.8). Catalysed by 4-hydroxy-tetrahydrodipicolinate reductase: dapB (J9260_04870). Alternatively: 2,3,4,5-Tetrahydrodipicolinate + NADP+ + H2O <=> (2S,4S)-4-Hydroxy-2,3,4,5-tetrahydrodipicolinate + NADPH + H+ (R04199, EC 1.17.1.8). Catalysed by 4-hydroxy-tetrahydrodipicolinate reductase: dapB.
(5) 2,3,4,5-Tetrahydrodipicolinate => N-Succinyl-2-L-amino-6-oxoheptanedioate. Succinyl-CoA + 2,3,4,5-Tetrahydrodipicolinate + H2O <=> CoA + N-Succinyl-2-L-amino-6-oxoheptanedioate (R04365, EC 2.3.1.117). Catalysed by 2,3,4,5-tetrahydropyridine-2,6-dicarboxylate N-succinyltransferase: dapD (J9260_04990).
(6) N-Succinyl-2-L-amino-6-oxoheptanedioate <=> N-Succinyl-LL-2,6-diaminoheptanedioate. N-Succinyl-LL-2,6-diaminoheptanedioate + 2-Oxoglutarate <=> N-Succinyl-2-L-amino-6-oxoheptanedioate + L-Glutamate (R04475, EC 2.6.1.17). Catalysed by acetylornithine/N-succinyldiaminopimelate aminotransferase: J9260_02055, J9260_17955; N-succinyldiaminopimelate aminotransferase: dapC (J9260_04985).
(7) N-Succinyl-LL-2,6-diaminoheptanedioate => LL-2,6-Diaminoheptanedioate. N-Succinyl-LL-2,6-diaminoheptanedioate + H2O <=> Succinate + LL-2,6-Diaminoheptanedioate (R02734, EC 3.5.1.18). Catalysed by succinyl-diaminopimelate desuccinylase: dapE (J9260_02940).
(8) LL-2,6-Diaminoheptanedioate <=> meso-2,6-Diaminoheptanedioate (R02735, EC 5.1.1.7). Catalysed by diaminopimelate epimerase: dapF (J9260_16900).
(9) meso-2,6-Diaminoheptanedioate => L-Lysine. meso-2,6-Diaminoheptanedioate <=> L-Lysine + CO2 (R00451, EC 4.1.1.20). Catalysed by diaminopimelate decarboxylase: lysA (J9260_01940).

[Further reactions]
meso-2,6-Diaminoheptanedioate => UDP-N-acetylmuramoyl-L-alanyl-gamma-D-glutamyl-meso-2,6-diaminopimelate. ATP + UDP-N-acetylmuramoyl-L-alanyl-D-glutamate + meso-2,6-Diaminoheptanedioate <=> ADP + Orthophosphate + UDP-N-acetylmuramoyl-L-alanyl-gamma-D-glutamyl-meso-2,6-diaminopimelate (R02788, EC 6.3.2.13). Catalysed by UDP-N-acetylmuramoyl-L-alanyl-D-glutamate--2,6-diaminopimelate ligase: J9260_02440.
UDP-N-acetylmuramoyl-L-alanyl-gamma-D-glutamyl-meso-2,6-diaminopimelate => UDP-N-acetylmuramoyl-L-alanyl-D-glutamyl-6-carboxy-L-lysyl-D-alanyl-D-alanine. ATP + UDP-N-acetylmuramoyl-L-alanyl-gamma-D-glutamyl-meso-2,6-diaminopimelate + D-Alanyl-D-alanine <=> ADP + Orthophosphate + UDP-N-acetylmuramoyl-L-alanyl-D-glutamyl-6-carboxy-L-lysyl-D-alanyl-D-alanine (R04617, EC 6.3.2.10). Catalysed by UDP-N-acetylmuramoyl-tripeptide--D-alanyl-D-alanine ligase: J9260_02445.
L-Homoserine <=> L-Aspartate 4-semialdehyde. L-Homoserine + NAD+ <=> L-Aspartate 4-semialdehyde + NADH + H+ (R01773, EC 1.1.1.3). Catalysed by homoserine dehydrogenase: J9260_05115.
L-Homoserine <=> L-Aspartate 4-semialdehyde. L-Homoserine + NADP+ <=> L-Aspartate 4-semialdehyde + NADPH + H+ (R01775, EC 1.1.1.3). Catalysed by homoserine dehydrogenase: J9260_05115.

[Modules complete in this genome]
Lysine biosynthesis, succinyl-DAP pathway, aspartate => lysine (M00016)
